Organism: Trochodendron aralioides
Source: MapMan bin assignment (PLAZA 5.0)

Genes assigned to this bin (3):
- TAR633G2028
- TAR623G1132
- TAR636G1942

MapMan bin: RNA biosynthesis > RNA polymerase II-dependent transcription > transcription co-activation > TAF module shared with SAGA/TFIId complexes > component TAF12
Identifier: 15.3.4.1.5
Parent bin: RNA biosynthesis > RNA polymerase II-dependent transcription > transcription co-activation > TAF module shared with SAGA/TFIId complexes
